Galactose metabolism in Hallella colorans

Class: Carbohydrate metabolism. Proteins placed by automatic annotation (unreviewed entries).

Member: UDP-glucose 4-epimerase (EC 5.1.3.2). Genes: C7379_11374 (A0A2U0U710)
  UDP-alpha-D-glucose = UDP-alpha-D-galactose [RHEA:22168]
